A KEGG organism pathway
Organism: Cylindrospermopsis curvispora (Prokaryotes > Bacteria > Cyanobacteriota > Raphidiopsis)
Derived from the reference map by orthology, which does not show that the pathway is active here.
Only part of this genome's gene assignments is listed here.

Reaction sequence 1:
1) D-Glucose 1-phosphate => dTDP-glucose. dTTP + D-Glucose 1-phosphate <=> Diphosphate + dTDP-glucose (R02328, EC 2.7.7.24). Catalysed by glucose-1-phosphate thymidylyltransferase: rfbA (IAR63_05505).
2) dTDP-glucose => dTDP-4-oxo-6-deoxy-D-glucose. dTDP-glucose <=> dTDP-4-oxo-6-deoxy-D-glucose + H2O (R06513, EC 4.2.1.46). Catalysed by dTDP-glucose 4,6-dehydratase: rfbB (IAR63_05500).
3) dTDP-4-oxo-6-deoxy-D-glucose <=> dTDP-4-dehydro-beta-L-rhamnose (R06514, EC 5.1.3.13). Catalysed by dTDP-4-dehydrorhamnose 3,5-epimerase: rfbC (IAR63_00250), IAR63_02165, rfbC (IAR63_05510).
4) dTDP-4-dehydro-beta-L-rhamnose => dTDP-L-rhamnose. dTDP-L-rhamnose + NADP+ <=> dTDP-4-dehydro-beta-L-rhamnose + NADPH + H+ (R02777, EC 1.1.1.133). Catalysed by dTDP-4-dehydrorhamnose reductase: rfbD (IAR63_05515).

Further reactions:
  1D-myo-Inositol 3-phosphate => myo-Inositol. 1D-myo-Inositol 3-phosphate + H2O <=> myo-Inositol + Orthophosphate (R01187, EC 3.1.3.25). Catalysed by myo-inositol-1(or 4)-monophosphatase: IAR63_01250, IAR63_14405.
  D-Glucose => D-Glucose 6-phosphate. ATP + D-Glucose <=> ADP + D-Glucose 6-phosphate (R00299, EC 2.7.1.2). Catalysed by glucokinase: IAR63_06350; glucokinase: IAR63_06080, IAR63_10995.

This pathway is Streptomycin biosynthesis - Cylindrospermopsis curvispora.
KEGG pathway ccur00521
Class: Metabolism > Biosynthesis of other secondary metabolites

Streptomycin is an aminocyclitol-aminoglycoside antibiotic produced by Streptomyces griseus. Streptomycin consists of aminocyclitol (streptidine), 6-deoxyhexose (streptose), and N-methyl-L-glucosamine moieties, which are formed by independent biosynthetic pathways. All of the moieties are derived from D-glucose. The streptidine moiety is synthesized via myo-inositol, which is then oxidized at C-1 and transaminated to give scyllo-inosamine. After phosphorylation, the compound is transamidinated by arginine. The same procedure is repeated at the C-3 position. The streptose moiety is made from D-glucose via a dTDP-glucose pathway. The exact biosynthetic route for the N-methyl-L-glucosamine moiety is unknown, though the biosynthetic gene cluster have been proposed.

Modules complete in this genome:
  dTDP-L-Rha biosynthesis, Glc-1P => dTDP-L-Rha (M00793)
